Glycerol degradation I

Organism: Prunus avium
Source: Plant Reactome R-PAV-1119321; GO: glycerol catabolic process (GO:0019563)

Inferred computationally, by protein orthology, from the curated rice pathway; names of forms and residue numbers follow that pathway's proteins.

Parent pathway: Carbohydrate metabolism

Steps in order:

1. Glycerol kinase
Inputs: ATP + Glycerol
Outputs: ADP + G3P
Location: cytosol
Catalysed by: glycerol kinase, glycerol kinase activity (EC 2.7.1.30)
Where:
  G3P = sn-glycerol 3-phosphate(2-)
  glycerol kinase = any of Pav_sc0001369.1_g100.1.mk, Pav_sc0000308.1_g540.1.mk
Leads to: step 2

2. Glycerol-3-phosphate dehydrogenase
Inputs: G3P + ubiquinone
Outputs: DHAP + ubiquinol
Location: cytosol
Catalysed by: SDP6, glycerol-3-phosphate dehydrogenase (quinone) activity (EC 1.1.5.3)
Where:
  ubiquinone = ubiquinones
  DHAP = glycerone phosphate(2-)

Members (3): Pav_sc0000308.1_g540.1.mk, Pav_sc0001369.1_g100.1.mk, SDP6